Valine, leucine and isoleucine biosynthesis - Paenibacillus larvae
KEGG pathway plv00290
Organism: Paenibacillus larvae (Prokaryotes > Bacteria > Bacilli > Paenibacillus)
Projected from a reference pathway through KEGG orthologs, so not all of it need apply to this organism.
Class: Metabolism > Amino acid metabolism

Valine/isoleucine biosynthesis, pyruvate => valine / 2-oxobutanoate => isoleucine (module M00019, complete in this genome):
1. Pyruvate => (S)-2-Acetolactate. (S)-2-Acetolactate + CO2 <=> 2 Pyruvate (R00226, EC 2.2.1.6). Catalysed by acetolactate synthase I/II/III large subunit: ilvB (ERIC2_c36660); acetolactate synthase I/III small subunit: ilvH (ERIC2_c36650).
2. (S)-2-Acetolactate <=> 3-Hydroxy-3-methyl-2-oxobutanoic acid (R05071, EC 1.1.1.86). Catalysed by ketol-acid reductoisomerase: ilvC (ERIC2_c36640).
3. 3-Hydroxy-3-methyl-2-oxobutanoic acid <=> (R)-2,3-Dihydroxy-3-methylbutanoate. (R)-2,3-Dihydroxy-3-methylbutanoate + NADP+ <=> 3-Hydroxy-3-methyl-2-oxobutanoic acid + NADPH + H+ (R04440, EC 1.1.1.86). Catalysed by ketol-acid reductoisomerase: ilvC.
Alternative to steps 2-3: (S)-2-Acetolactate => (R)-2,3-Dihydroxy-3-methylbutanoate. (R)-2,3-Dihydroxy-3-methylbutanoate + NADP+ <=> (S)-2-Acetolactate + NADPH + H+ (R04439, EC 1.1.1.86). Catalysed by ketol-acid reductoisomerase: ilvC.
4. (R)-2,3-Dihydroxy-3-methylbutanoate => 3-Methyl-2-oxobutanoic acid. (R)-2,3-Dihydroxy-3-methylbutanoate <=> 3-Methyl-2-oxobutanoic acid + H2O (R04441, EC 4.2.1.9). Catalysed by dihydroxy-acid dehydratase: ilvD (ERIC2_c16090).
5. 3-Methyl-2-oxobutanoic acid => L-Valine. L-Valine + 2-Oxoglutarate <=> 3-Methyl-2-oxobutanoic acid + L-Glutamate (R01214, EC 2.6.1.42). Catalysed by branched-chain amino acid aminotransferase: ilvK (ERIC2_c17900), ilvE (ERIC2_c28070).
6. New starting compound: 2-Oxobutanoate => (S)-2-Aceto-2-hydroxybutanoate. Pyruvate + 2-Oxobutanoate <=> (S)-2-Aceto-2-hydroxybutanoate + CO2 (R08648, EC 2.2.1.6). Catalysed by acetolactate synthase I/II/III large subunit: ilvB; acetolactate synthase I/III small subunit: ilvH.
7. (S)-2-Aceto-2-hydroxybutanoate <=> (R)-3-Hydroxy-3-methyl-2-oxopentanoate (R05069, EC 1.1.1.86). Catalysed by ketol-acid reductoisomerase: ilvC.
8. (R)-3-Hydroxy-3-methyl-2-oxopentanoate <=> (R)-2,3-Dihydroxy-3-methylpentanoate. (R)-2,3-Dihydroxy-3-methylpentanoate + NADP+ <=> (R)-3-Hydroxy-3-methyl-2-oxopentanoate + NADPH + H+ (R05068, EC 1.1.1.86). Catalysed by ketol-acid reductoisomerase: ilvC.
9. (R)-2,3-Dihydroxy-3-methylpentanoate => (S)-3-Methyl-2-oxopentanoic acid. (R)-2,3-Dihydroxy-3-methylpentanoate <=> (S)-3-Methyl-2-oxopentanoic acid + H2O (R05070, EC 4.2.1.9). Catalysed by dihydroxy-acid dehydratase: ilvD.
10. (S)-3-Methyl-2-oxopentanoic acid => L-Isoleucine. L-Isoleucine + 2-Oxoglutarate <=> (S)-3-Methyl-2-oxopentanoic acid + L-Glutamate (R02199, EC 2.6.1.42). Catalysed by branched-chain amino acid aminotransferase: ilvK, ilvE.

Leucine biosynthesis, 2-oxoisovalerate => 2-oxoisocaproate (module M00432, complete in this genome):
1. 3-Methyl-2-oxobutanoic acid + Acetyl-CoA => alpha-Isopropylmalate. alpha-Isopropylmalate + CoA <=> Acetyl-CoA + 3-Methyl-2-oxobutanoic acid + H2O (R01213, EC 2.3.3.13). Catalysed by 2-isopropylmalate synthase: ERIC2_c12040, leuA (ERIC2_c36630).
2. alpha-Isopropylmalate <=> (2R,3S)-3-Isopropylmalate. alpha-Isopropylmalate <=> 2-Isopropylmaleate + H2O (R03968, EC 4.2.1.33). Catalysed by 3-isopropylmalate/(R)-2-methylmalate dehydratase large subunit: leuC (ERIC2_c14340); 3-isopropylmalate/(R)-2-methylmalate dehydratase small subunit: leuD (ERIC2_c14350). Then: (2R,3S)-3-Isopropylmalate <=> 2-Isopropylmaleate + H2O (R04001, EC 4.2.1.33). Catalysed by 3-isopropylmalate/(R)-2-methylmalate dehydratase large subunit: leuC; 3-isopropylmalate/(R)-2-methylmalate dehydratase small subunit: leuD.
3. (2R,3S)-3-Isopropylmalate => 4-Methyl-2-oxopentanoate. (2R,3S)-3-Isopropylmalate + NAD+ <=> (2S)-2-Isopropyl-3-oxosuccinate + NADH + H+ (R04426, EC 1.1.1.85). Catalysed by 3-isopropylmalate dehydrogenase: leuB (ERIC2_c36560). Then: 4-Methyl-2-oxopentanoate + CO2 <=> (2S)-2-Isopropyl-3-oxosuccinate (R01652). Non-enzymatic.

Isoleucine biosynthesis, pyruvate => 2-oxobutanoate (module M00535, partly present):
1. Pyruvate => (R)-2-Methylmalate. Reaction R07399. No gene is listed for this step.
2. (R)-2-Methylmalate => 2-Methylmaleate. (R)-2-Methylmalate <=> 2-Methylmaleate + H2O (R03896, EC 4.2.1.35). Catalysed by 3-isopropylmalate/(R)-2-methylmalate dehydratase large subunit: leuC; 3-isopropylmalate/(R)-2-methylmalate dehydratase small subunit: leuD.
3. 2-Methylmaleate => D-erythro-3-Methylmalate. 2-Methylmaleate + H2O <=> D-erythro-3-Methylmalate (R03898, EC 4.2.1.35). Catalysed by 3-isopropylmalate/(R)-2-methylmalate dehydratase large subunit: leuC; 3-isopropylmalate/(R)-2-methylmalate dehydratase small subunit: leuD.
4. D-erythro-3-Methylmalate => 2-Oxobutanoate. 2-Oxobutanoate + CO2 + NADH + H+ <=> D-erythro-3-Methylmalate + NAD+ (R00994, EC 1.1.1.85). Catalysed by 3-isopropylmalate dehydrogenase: leuB.

Further reactions:
L-Threonine => 2-Oxobutanoate. L-Threonine <=> 2-Oxobutanoate + Ammonia (R00996, EC 4.3.1.19). Catalysed by threonine dehydratase: ilvA (ERIC2_c40210).
L-Leucine <=> 4-Methyl-2-oxopentanoate. L-Leucine + 2-Oxoglutarate <=> 4-Methyl-2-oxopentanoate + L-Glutamate (R01090, EC 2.6.1.42). Catalysed by branched-chain amino acid aminotransferase: ilvK, ilvE.

Modules complete in this genome:
Valine/isoleucine biosynthesis, pyruvate => valine / 2-oxobutanoate => isoleucine (M00019)
Isoleucine biosynthesis, threonine => 2-oxobutanoate => isoleucine (M00570)
Leucine biosynthesis, 2-oxoisovalerate => 2-oxoisocaproate (M00432)
